Redox homeostasis > ascorbate-based redox regulation > ascorbate metabolism > L-gulose and D-gluconorate biosynthesis pathways > L-gulono-1,4-lactone oxidase (GULLO)
Setaria italica, MapMan bin assignment (PLAZA 5.0)

Identifier: 10.5.6.2.1
Parent bin: Redox homeostasis > ascorbate-based redox regulation > ascorbate metabolism > L-gulose and D-gluconorate biosynthesis pathways

Genes assigned to this bin (8):
- Seita.1G104400
- Seita.1G127500
- Seita.5G196300
- Seita.6G087600
- Seita.6G123400
- Seita.8G188700
- Seita.8G189300
- Seita.9G186600
